A KEGG organism pathway
Organism: Microbacterium paludicola (Prokaryotes > Bacteria > Actinomycetota > Microbacterium)
Projected from a reference pathway through KEGG orthologs, so not all of it need apply to this organism.

## Interactions and regulation (reference wiring, genes placed by orthology)
  Orthophosphate is linked to BO218_00655 [senX3] (relation type not given).
  BO218_00655 [senX3] activates BO218_00660 [regX3] by phosphorylation.
  BO218_00660 [regX3] induces expression of BO218_14335 [ALP], BO218_00575 [pstS] and BO218_00655 [senX3].
  Potassium cation activates BO218_10295 [kdpD].
  BO218_10295 [kdpD] activates BO218_10300 [kdpE] by phosphorylation.
  BO218_10300 [kdpE] induces expression of BO218_10280 [kdpA], BO218_10285 [kdpB] and BO218_10290 [kdpC].
  BO218_14375 [desK] activates BO218_14380 [desR] by phosphorylation.
  BO218_15160 [mtrB] activates BO218_15155 [mtrA] by phosphorylation.
  BO218_15155 [mtrA] induces expression of BO218_11045 [dnaA].
  BO218_06375 [vanSAc] activates BO218_06370 [vanRAc] by phosphorylation.
  BO218_06370 [vanRAc] induces expression of BO218_09840 [vanY]/BO218_06365 [vanY].

## Genes
  BO218_14335: alkaline phosphatase [K01077; EC 3.1.3.1]
  BO218_00655: two-component sensor histidine kinase [K07768; EC 2.7.13.3]
  BO218_00660: DNA-binding response regulator [K07776]
  BO218_00575: phosphate ABC transporter substrate-binding protein PstS [K02040]
  BO218_12110: flagellin [K02406]
  BO218_12080: flagellar biosynthesis protein FliA [K02405]
  BO218_11995: motility protein A [K02556]
  BO218_10295: histidine kinase [K07646; EC 2.7.13.3]
  BO218_10300: DNA-binding response regulator [K07667]
  BO218_10280: potassium-transporting ATPase subunit A [K01546]
  BO218_10285: potassium-transporting ATPase subunit B [K01547; EC 7.2.2.6]
  BO218_10290: potassium-transporting ATPase subunit C [K01548]
  BO218_00345: tripartite tricarboxylate transporter TctA [K07793]
  BO218_00350: hypothetical protein [K07794]
  BO218_00355: tricarboxylic transporter [K07795]
  BO218_04975: heme A synthase [K02259; EC 1.17.99.9]
  BO218_04235: serine protease [K08372; EC 3.4.21.-]
  BO218_15160: two-component sensor histidine kinase [K07654; EC 2.7.13.3]
  BO218_15155: DNA-binding response regulator [K07670]
  BO218_11045: chromosomal replication initiation protein DnaA [K02313]
  BO218_13305: metal ABC transporter substrate-binding protein [K11601]
  BO218_13300: ABC transporter [K11603; EC 7.2.2.5]
  BO218_13295: hypothetical protein [K11602]
  BO218_06375: hypothetical protein [K18351; EC 2.7.13.3]
  BO218_06370: DNA-binding response regulator [K18352]
  BO218_09840: hypothetical protein [K07260; EC 3.4.17.14]
  BO218_06365: hypothetical protein [K07260; EC 3.4.17.14]
  BO218_11255: CoA ester lyase [K01644; EC 4.1.3.34]
  BO218_11945: carbon storage regulator [K03563]
  BO218_14375: histidine kinase [K07778; EC 2.7.13.3]
  BO218_14380: DNA-binding response regulator [K07693]
  BO218_00125: pilus assembly protein CpaF [K02283; EC 7.4.2.8]
  BO218_04085: pilus assembly protein CpaF [K02283; EC 7.4.2.8]
  BO218_00130: pilus assembly protein TadB [K12510]
  BO218_04080: type II secretion protein F [K12510]
  BO218_04075: type II secretion protein F [K12511]
  BO218_04680: type I glutamate--ammonia ligase [K01915; EC 6.3.1.2]
  BO218_04710: type I glutamate--ammonia ligase [K01915; EC 6.3.1.2]
  BO218_03960: acetyl-CoA acetyltransferase [K00626; EC 2.3.1.9]
  BO218_06030: C4-dicarboxylate transporter DctA [K11103]
  BO218_04805: glutaminase A [K01425; EC 3.5.1.2]
  BO218_06545: cytochrome ubiquinol oxidase subunit I [K00425; EC 7.1.1.7]
  BO218_06550: cytochrome d ubiquinol oxidase subunit II [K00426; EC 7.1.1.7]
  BO218_13570: low molecular weight phosphatase family protein [K25307; EC 3.1.3.48]
  BO218_11800: protein tyrosine phosphatase [K25307; EC 3.1.3.48]
  BO218_13265: cellobiohydrolase [K01179; EC 3.2.1.4]
  BO218_05495: hypothetical protein [K01179; EC 3.2.1.4]
  BO218_10720: hypothetical protein [K01179; EC 3.2.1.4]
  BO218_08455: hypothetical protein [K01179; EC 3.2.1.4]

Name of this pathway: Two-component system - Microbacterium paludicola
KEGG pathway mpal02020
Class: Environmental Information Processing > Signal transduction
